Organism: Xenopus tropicalis

Inferred computationally, by protein orthology, from the curated human pathway; names of forms and residue numbers follow that pathway's proteins.

Steps in order:

Step 1. FXI + kininogen -> FXI:kininogen
KNG1(19-644) + factor XI => factor XI:kininogen
Compartment: extracellular region
Where:
  factor XI = complex of 2 klkb1(19-625)
  factor XI:kininogen = complex of KNG1(19-644), factor XI
Evidence (PubMed): 36254255, 9226169, 35815349, 37813198, 37068593, 11307829, 12944405, 11733491
Leads to: step 2

Step 2. FXI:kininogen binds GPIb:IX:V
GPIb-IX-V [plasma membrane] + factor XI:kininogen [extracellular region] => FXI:KNG1:GPIb:IX:V [plasma membrane]
Where:
  GPIb-IX-V = complex of Ghost homologue of GP5, 2 GPIb, 2 LOC116410485
  GPIb = complex of lrrc3c, 2 GP1BB
  FXI:KNG1:GPIb:IX:V = complex of KNG1(19-644), factor XI, GPIb-IX-V
Evidence (PubMed): 10501658, 15317813, 12952972, 37813198, 37068593, 29619369, 12944405, 11733491
Leads to: step 3

Step 3. factor XI:kininogen:GPIb:IX:V complex -> factor XIa:kininogen:GPIb:IX:V complex (XIIa catalyst)
FXI:KNG1:GPIb:IX:V => FXIa:KNG1:GPIb:IX:V
Compartment: plasma membrane
Catalyst: factor XIIa [extracellular region], serine-type endopeptidase activity (EC 3.4.21.-)
Where:
  FXIa:KNG1:GPIb:IX:V = complex of KNG1(19-644), factor XIa, GPIb-IX-V
  factor XIa = complex of 2 klkb1(388-625), 2 klkb1(19-387)
  factor XIIa = complex of f12(373-615), f12(20-372)
Evidence (PubMed): 20634381, 588558, 20005807, 12167623, 893417, 33471623, 15317813, 1998667, 14691562, 3017409, 12944405, 25039405
Follows, from another pathway: factor XII -> factor XIIa (autocatalysis on polyanionic molecules); FXII activation; KLKB1:KNG1:(C1QBP,C1QBP:KRT1, PLAUR:KRT1):FXII -> FXIIa + KLKB1:KNG1:(C1QBP, C1QBP:KRT1, PLAUR:KRT1); kallikrein:KNG1:(C1QBP,C1QBP:KRT1, PLAUR:KRT1):FXII -> FXIIa + kallikrein:KNG1:(C1QBP, C1QBP:KRT1, PLAUR:KRT1)
Leads to: step 5

Step 4. factor XI:platelet glycoprotein (GP) Ib:IX:V complex -> factor XIa:platelet glycoprotein (GP) Ib:IX:V complex (XIIa catalyst)
factor XI:GPIb-IX-V complex => factor XIa:GPIb:GPIX:GPV complex
Compartment: plasma membrane
Catalyst: factor XIIa [extracellular region], serine-type endopeptidase activity (EC 3.4.21.-)
Where:
  factor XI:GPIb-IX-V complex = complex of factor XI, GPIb-IX-V
  factor XIa:GPIb:GPIX:GPV complex = complex of factor XIa, GPIb-IX-V
Evidence (PubMed): 588558, 893417, 33471623, 15317813, 11830581, 14996700, 20634381, 20005807, 12167623, 1998667, 14691562, 3017409, 25039405
Follows, from another pathway: factor XI + platelet glycoprotein (GP) Ib:IX:V complex -> factor XI:platelet glycoprotein (GP) Ib:IX:V complex; factor XII -> factor XIIa (autocatalysis on polyanionic molecules); FXII activation; KLKB1:KNG1:(C1QBP,C1QBP:KRT1, PLAUR:KRT1):FXII -> FXIIa + KLKB1:KNG1:(C1QBP, C1QBP:KRT1, PLAUR:KRT1); kallikrein:KNG1:(C1QBP,C1QBP:KRT1, PLAUR:KRT1):FXII -> FXIIa + kallikrein:KNG1:(C1QBP, C1QBP:KRT1, PLAUR:KRT1)
Leads to: step 5
Leads on, in another pathway, to: factor XIa binds PAI-1; activation of factor IX (factor XIa catalyst); factor XIa binds PN2

Step 5. activation of factor IX (kallikrein catalyst)
12xCbxE-3D-F9(47-461) => factor IXa + f9(192-226)
Compartment: extracellular region
Catalyst: Plasma kallikrein, serine-type endopeptidase activity (EC 3.4.21.-)
Where:
  12xCbxE-3D-F9(47-461): with L-gamma-carboxyglutamic acid at 86, L-gamma-carboxyglutamic acid at 82, L-gamma-carboxyglutamic acid at 79, L-gamma-carboxyglutamic acid at 76, L-gamma-carboxyglutamic acid at 73, L-gamma-carboxyglutamic acid at 72, L-gamma-carboxyglutamic acid at 67, L-gamma-carboxyglutamic acid at 66, L-gamma-carboxyglutamic acid at 63, L-gamma-carboxyglutamic acid at 61, L-gamma-carboxyglutamic acid at 54, L-gamma-carboxyglutamic acid at 53, (2S,3R)-3-hydroxyaspartic acid at 110
  factor IXa = complex of HC-C335-F9(227-461), 12xCbxE-3D-HC-C178-F9(47-191)
  HC-C335-F9(227-461): with L-cystine (cross-link) at 335
  12xCbxE-3D-HC-C178-F9(47-191): with L-gamma-carboxyglutamic acid at 86, L-gamma-carboxyglutamic acid at 82, L-gamma-carboxyglutamic acid at 79, L-gamma-carboxyglutamic acid at 76, L-gamma-carboxyglutamic acid at 73, L-gamma-carboxyglutamic acid at 72, L-gamma-carboxyglutamic acid at 67, L-gamma-carboxyglutamic acid at 66, L-gamma-carboxyglutamic acid at 63, L-gamma-carboxyglutamic acid at 61, L-gamma-carboxyglutamic acid at 54, L-gamma-carboxyglutamic acid at 53, (2S,3R)-3-hydroxyaspartic acid at 110, L-cystine (cross-link) at 178
  Plasma kallikrein = complex of KLKB1(391-638), KLKB1(20-390)
Evidence (PubMed): 33397811, 20634381, 24759143, 31971571, 33351111, 659613, 37068593, 37813198, 31766871, 20004170, 30801944, 2248955
Follows, from another pathway: factor XI:platelet glycoprotein (GP) Ib:IX:V complex -> factor XIa:platelet glycoprotein (GP) Ib:IX:V complex (thrombin catalyst); FIX is secreted

Members (7): LOC116410485, f12, f9, gp1bb, klkb1, kng1, lrrc3c

Name of the pathway: FXIIa, PKa activate coagulation factors
Reactome R-XTR-9935598

Part of: Regulation of clotting cascade

Evidence (PubMed): 25339356, 40890099, 21821705, 15351846, 41026970, 11171549, 26950760, 20634381, 33397811, 23386129, 26565070, 36701760, 16514058, 18000168, 24408325, 21297000